Flagellar assembly - Staphylococcus arlettae
KEGG pathway sarl02040
Organism: Staphylococcus arlettae (Prokaryotes > Bacteria > Bacilli > Staphylococcus)
The steps and any description are KEGG's general ones. This genome's genes are matched to them by orthology.
Class: Cellular Processes > Cell motility

Genes
- SAP2_22130: flagellar protein FliO/FliZ [K02418]
- SAP2_03730: L-cystine transport system substrate-binding protein [K02424]
- sigA (SAP2_12880): RNA polymerase primary sigma factor [K03086]
